Pathway: Pinene, camphor and geraniol degradation - Caulobacter flavus
KEGG pathway cfh00907
Organism: Caulobacter flavus (Prokaryotes > Bacteria > Alphaproteobacteria > Caulobacter)
Derived from the reference map by orthology, which does not show that the pathway is active here.
Class: Metabolism > Metabolism of terpenoids and polyketides

[Reactions]
3-Hydroxy-3-(4-methylpent-3-en-1-yl)glutaryl-CoA => 7-Methyl-3-oxo-6-octenoyl-CoA. 3-Hydroxy-3-(4-methylpent-3-en-1-yl)glutaryl-CoA <=> 7-Methyl-3-oxo-6-octenoyl-CoA + Acetate (R08090, EC 4.1.3.4). Catalysed by hydroxymethylglutaryl-CoA lyase: C1707_07220, C1707_14905.
7-Methyl-3-oxo-6-octenoyl-CoA => 5-Methylhex-4-enoyl-CoA. 7-Methyl-3-oxo-6-octenoyl-CoA + CoA <=> 5-Methylhex-4-enoyl-CoA + Acetyl-CoA (R08091, EC 2.3.1.16). Catalysed by acetyl-CoA acyltransferase: C1707_03900.
(2E)-5-Methylhexa-2,4-dienoyl-CoA => 3-Hydroxy-5-methylhex-4-enoyl-CoA. (2E)-5-Methylhexa-2,4-dienoyl-CoA + H2O <=> 3-Hydroxy-5-methylhex-4-enoyl-CoA (R08093, EC 4.2.1.17). Catalysed by 3-hydroxyacyl-CoA dehydrogenase / enoyl-CoA hydratase / 3-hydroxybutyryl-CoA epimerase: C1707_08620.
3-Hydroxy-5-methylhex-4-enoyl-CoA => 5-Methyl-3-oxo-4-hexenoyl-CoA. 3-Hydroxy-5-methylhex-4-enoyl-CoA + NAD+ <=> 5-Methyl-3-oxo-4-hexenoyl-CoA + NADH + H+ (R08094, EC 1.1.1.35). Catalysed by 3-hydroxyacyl-CoA dehydrogenase / enoyl-CoA hydratase / 3-hydroxybutyryl-CoA epimerase: C1707_08620.
5-Methyl-3-oxo-4-hexenoyl-CoA => 3-Methylcrotonyl-CoA. 5-Methyl-3-oxo-4-hexenoyl-CoA + CoA <=> 3-Methylcrotonyl-CoA + Acetyl-CoA (R08095, EC 2.3.1.16). Catalysed by acetyl-CoA acyltransferase: C1707_03900.
cis-2-Methyl-5-isopropylhexa-2,5-dienoyl-CoA => 3-Hydroxy-2,6-dimethyl-5-methylene-heptanoyl-CoA. cis-2-Methyl-5-isopropylhexa-2,5-dienoyl-CoA + H2O <=> 3-Hydroxy-2,6-dimethyl-5-methylene-heptanoyl-CoA (R06411, EC 4.2.1.17). Catalysed by 3-hydroxyacyl-CoA dehydrogenase / enoyl-CoA hydratase / 3-hydroxybutyryl-CoA epimerase: C1707_08620.
trans-2-Methyl-5-isopropylhexa-2,5-dienoyl-CoA => 3-Hydroxy-2,6-dimethyl-5-methylene-heptanoyl-CoA. trans-2-Methyl-5-isopropylhexa-2,5-dienoyl-CoA + H2O <=> 3-Hydroxy-2,6-dimethyl-5-methylene-heptanoyl-CoA (R06412, EC 4.2.1.17). Catalysed by 3-hydroxyacyl-CoA dehydrogenase / enoyl-CoA hydratase / 3-hydroxybutyryl-CoA epimerase: C1707_08620.
Links (R)-(+)-Citronellal and Citronellate. (R)-(+)-Citronellal + NAD+ + H2O <=> Citronellate + NADH + H+ (R08087, EC 1.2.1.-). Catalysed by citronellol/citronellal dehydrogenase: C1707_09125.
Links (S)-(-)-Citronellal and Citronellate. (S)-(-)-Citronellal + NAD+ + H2O <=> Citronellate + NADH + H+ (R08096, EC 1.2.1.-). Catalysed by citronellol/citronellal dehydrogenase: C1707_09125.
Links beta-Citronellol and (R)-(+)-Citronellal. beta-Citronellol + NAD+ <=> (R)-(+)-Citronellal + NADH + H+ (R10125, EC 1.1.1.-). Catalysed by citronellol/citronellal dehydrogenase: C1707_09125.
Links (-)-Citronellol and (S)-(-)-Citronellal. (-)-Citronellol + NAD+ <=> (S)-(-)-Citronellal + NADH + H+ (R10126, EC 1.1.1.-). Catalysed by citronellol/citronellal dehydrogenase: C1707_09125.
